Murein Biosynthesis in Roseomonas stagni DSM 19981
Subsystem of EMBL GEMs Roseomonas stagni DSM 19981, a genome-scale metabolic model of Roseomonas stagni DSM 19981. It holds 13 reactions and 8 genes.
The model file names no subsystems; reactions are grouped by the subsystem or pathway that their identifiers have in BiGG, VMH, KEGG or MetaCyc, so a group may be only a fragment of its pathway.

1. N-Acetylneuraminate pyruvate-lyase, EC 2.5.1.56
   N-Acetyl-D-mannosamine + H2O + Phosphoenolpyruvate -> N-Acetylneuraminate + Phosphate  (cytosol)
   Genes: WP_092960363.1

2. Murein D,D-carboxypeptidase (murein5p3p) (periplasm), EC 3.4.16.4
   H2O + Two linked disacharide pentapeptide and tripeptide murein units (uncrosslinked, middle of chain) -> D-Alanine + Two linked disacharide tetrapeptide and tripeptide murein units (uncrosslinked, middle of chain)  (periplasm)
   Genes: WP_092960407.1

3. Murein polymerizing transglycosylase
   2 Undecaprenyl-diphospho-N-acetylmuramoyl-(N-acetylglucosamine)-L-ala-D-glu-meso-2,6-diaminopimeloyl-D-ala-D-ala [cytosol] -> 2 H+ [cytosol] + 2 Undecaprenyl diphosphate [cytosol] + Two linked disacharide pentapeptide murein units (uncrosslinked, middle of chain) [periplasm]
   Genes: WP_092957301.1 or WP_092957476.1 or WP_092958614.1 or WP_092961548.1 or (WP_092959456.1 and WP_092961548.1)

4. Murein crosslinking transpeptidase 1A:(A2pm->D-ala) (periplasm)
   Two linked disacharide pentapeptide murein units (uncrosslinked, middle of chain) -> D-Alanine + Two disacharide linked murein units, pentapeptide crosslinked tetrapeptide (A2pm->D-ala) (middle of chain)  (periplasm)
   Genes: WP_092958519.1

5. Murein D,D-carboxypeptidase (murein5px4p) (periplasm), EC 3.4.16.4
   H2O + Two disacharide linked murein units, pentapeptide crosslinked tetrapeptide (A2pm->D-ala) (middle of chain) -> D-Alanine + Two disacharide linked murein units, tetrapeptide corsslinked tetrapeptide (A2pm->D-ala) (middle of chain)  (periplasm)
   Genes: WP_092960407.1

6. Murein L,D-carboxypeptidase (murein5px4p) (periplasm), EC 3.4.17.13
   H2O + Two disacharide linked murein units, pentapeptide crosslinked tetrapeptide (A2pm->D-ala) (middle of chain) -> D-Alanyl-D-alanine + Two disacharide linked murein units, tripeptide crosslinked tetrapeptide (A2pm->D-ala) (middle of chain)  (periplasm)

7. Murein crosslinking transpeptidase 1B:(A2pm->A2pm) (periplasm)
   Two linked disacharide pentapeptide murein units (uncrosslinked, middle of chain) -> D-Alanyl-D-alanine + Two disacharide linked murein units, pentapeptide corsslinked tripeptide (A2pm->A2pm) (middle of chain)  (periplasm)
   Genes: WP_092958519.1

8. Murein L,D-carboxypeptidase (murein5px3p) (periplasm), EC 3.4.17.13
   H2O + Two disacharide linked murein units, pentapeptide corsslinked tripeptide (A2pm->A2pm) (middle of chain) -> D-Alanyl-D-alanine + Two disacharide linked murein units, tripeptide crosslinked tripeptide (A2pm->A2pm) (middle of chain)  (periplasm)

9. Murein D,D-carboxypeptidase (murein5p5p) (periplasm), EC 3.4.16.4
   H2O + Two linked disacharide pentapeptide murein units (uncrosslinked, middle of chain) -> D-Alanine + Two linked disacharide pentapeptide and tetrapeptide murein units (uncrosslinked, middle of chain)  (periplasm)
   Genes: WP_092960407.1

10. Murein D,D-carboxypeptidase (murein5p4p) (periplasm), EC 3.4.16.4
   H2O + Two linked disacharide pentapeptide and tetrapeptide murein units (uncrosslinked, middle of chain) -> D-Alanine + Two linked disacharide tetrapeptide murein units (uncrosslinked, middle of chain)  (periplasm)
   Genes: WP_092960407.1

11. Murein polymerizing transglycosylase 2 (three linked units)
   Undecaprenyl-diphospho-N-acetylmuramoyl-(N-acetylglucosamine)-L-ala-D-glu-meso-2,6-diaminopimeloyl-D-ala-D-ala [cytosol] + Two linked disacharide pentapeptide murein units (uncrosslinked, middle of chain) [periplasm] -> H+ [cytosol] + Undecaprenyl diphosphate [cytosol] + Three linked disacharide pentapeptide murein units (uncrosslinked, middle of chain) [periplasm]
   Genes: WP_092961548.1 or (WP_092959456.1 and WP_092961548.1)

12. Murein crosslinking transpeptidase 1A:(A2pm->D-ala) (periplasm)
   Three linked disacharide pentapeptide murein units (uncrosslinked, middle of chain) -> 2 D-Alanine + Three disacharide linked murein units (pentapeptide crosslinked tetrapeptide (A2pm->D-ala) tetrapeptide corsslinked tetrapeptide (A2pm->D-ala)) (middle of chain)  (periplasm)
   Genes: WP_092958519.1

13. Murein D,D-carboxypeptidase (murein5px4px4p) (periplasm), EC 3.4.16.4
   H2O + Three disacharide linked murein units (pentapeptide crosslinked tetrapeptide (A2pm->D-ala) tetrapeptide corsslinked tetrapeptide (A2pm->D-ala)) (middle of chain) -> D-Alanine + Three disacharide linked murein units (tetrapeptide crosslinked tetrapeptide (A2pm->D-ala) & tetrapeptide corsslinked tetrapeptide (A2pm->D-ala)) (middle of chain)  (periplasm)
   Genes: WP_092960407.1

Genes: WP_092960363.1, WP_092958519.1, WP_092960407.1, WP_092957301.1, WP_092957476.1, WP_092958614.1, WP_092961548.1, WP_092959456.1